Organism: Anthoceros agrestis
Source: MapMan bin assignment (PLAZA 5.0)

Component SMC1/TTN8 (1):
AagrBONN_evm.TU.Sc2ySwM_344.1414__1415

Component SMC3/TTN7 (1):
AagrBONN_evm.TU.Sc2ySwM_228.640

Mitotic-specific Kleisin-type component SCC1 (1):
AagrBONN_evm.TU.Sc2ySwM_228.2030

Component SCC3 (1):
AagrBONN_evm.TU.Sc2ySwM_369.560

MapMan bin: Cell cycle organisation > mitosis and meiosis > sister chromatid separation > cohesin regulator complex
Identifier: 13.3.4.1
Parent bin: Cell cycle organisation > mitosis and meiosis > sister chromatid separation
Child terms with annotated genes: Cell cycle organisation > mitosis and meiosis > sister chromatid separation > cohesin regulator complex > component SMC1/TTN8 (1); Cell cycle organisation > mitosis and meiosis > sister chromatid separation > cohesin regulator complex > component SMC3/TTN7 (1); Cell cycle organisation > mitosis and meiosis > sister chromatid separation > cohesin regulator complex > mitotic-specific Kleisin-type component SCC1 (1); Cell cycle organisation > mitosis and meiosis > sister chromatid separation > cohesin regulator complex > component SCC3 (1)
